Organism: Glycine max
Source: MapMan bin assignment (PLAZA 5.0)

Glutamate family (69):
- ALDH18B1 (delta-1-pyrroline-5-carboxylate synthase)
- ALDH18B2 (delta-1-pyrroline-5-carboxylate synthase)
- ALDH18B3 (delta-1-pyrroline-5-carboxylate synthase)
- ALDH18B4 (delta-1-pyrroline-5-carboxylate synthase)
- Glyma.01G198600
- Glyma.02G054800
- Glyma.06G009800
- Glyma.08G043400
- Glyma.08G091301
- Glyma.11G047200
- Glyma.11G241900
- LOC100499845 (argininosuccinate synthase, chloroplastic)
- LOC100500353 (imidazole glycerol phosphate synthase hisHF, chloroplastic)
- LOC100527811 (bifunctional phosphatase IMPL2, chloroplastic)
- LOC100775828 (ornithine carbamoyltransferase, chloroplastic)
- LOC100776931 (carbamoyl-phosphate synthase small chain, chloroplastic)
- LOC100777694 (probable amino-acid acetyltransferase NAGS2, chloroplastic)
- LOC100780093 (acetylglutamate kinase, chloroplastic)
- LOC100780483 (argininosuccinate lyase, chloroplastic)
- LOC100781791 (glutamate decarboxylase 1)
- LOC100782330 (glutamate decarboxylase 1)
- LOC100783047 (glutamate decarboxylase)
- LOC100783631 (ribose-phosphate pyrophosphokinase 4)
- LOC100784293 (histidinol-phosphate aminotransferase, chloroplastic)
- LOC100784362 (pyrroline-5-carboxylate reductase)
- LOC100787167 (glutamate decarboxylase 1)
- LOC100787607 (mitochondrial arginine transporter BAC1)
- LOC100788347 (probable N-acetyl-gamma-glutamyl-phosphate reductase, chloroplastic)
- LOC100788470 (carbamoyl-phosphate synthase small chain-like)
- LOC100791063 (delta-1-pyrroline-5-carboxylate synthase)
- LOC100791696 (glutamate decarboxylase 1)
- LOC100792493 (ATP phosphoribosyltransferase 2, chloroplastic)
- LOC100793426 (1-(5-phosphoribosyl)-5-[(5-phosphoribosylamino)methylideneamino] imidazole-4-carboxamide isomerase, chloroplastic)
- LOC100793496 (histidinol dehydrogenase, chloroplastic)
- LOC100795886 (argininosuccinate synthase, chloroplastic-like)
- LOC100796475 (glutamate decarboxylase)
- LOC100796533 (glutamate decarboxylase)
- LOC100796544 (argininosuccinate lyase, chloroplastic)
- LOC100796780 (ornithine carbamoyltransferase, chloroplastic)
- LOC100797468 (argininosuccinate synthase, chloroplastic)
- LOC100797501 (acetylornithine aminotransferase, mitochondrial)
- LOC100797877 (carbamoyl-phosphate synthase large chain, chloroplastic)
- LOC100798293 (acetylornithine aminotransferase, mitochondrial)
- LOC100799836 (ribose-phosphate pyrophosphokinase 4)
- LOC100800143 (delta-1-pyrroline-5-carboxylate synthase)
- LOC100800925 (probable amino-acid acetyltransferase NAGS1, chloroplastic)
- LOC100801527 (probable N-acetyl-gamma-glutamyl-phosphate reductase, chloroplastic)
- LOC100801609 (ornithine aminotransferase, mitochondrial)
- LOC100802665 (histidinol dehydrogenase, chloroplastic)
- LOC100804707 (imidazoleglycerol-phosphate dehydratase-like)
- LOC100806168 (carbamoyl-phosphate synthase small chain, chloroplastic)
- LOC100807276 (histidine biosynthesis bifunctional protein hisIE, chloroplastic-like)
- LOC100809547 (arginine biosynthesis bifunctional protein ArgJ, chloroplastic)
- LOC100809669 (arginine biosynthesis bifunctional protein ArgJ, chloroplastic)
- LOC100812201 (glutamate decarboxylase 1-like)
- LOC100812868 (ribose-phosphate pyrophosphokinase 4)
- LOC100814183 (acetylglutamate kinase, chloroplastic)
- LOC100814236 (ribose-phosphate pyrophosphokinase 4)
- LOC100814676 (acetylornithine deacetylase)
- LOC100815533 (imidazole glycerol phosphate synthase hisHF, chloroplastic)
- LOC100816038 (argininosuccinate synthase, chloroplastic)
- LOC100816684 (histidinol dehydrogenase, chloroplastic)
- LOC100817490 (ATP phosphoribosyltransferase)
- LOC100819867 (carbamoyl-phosphate synthase large chain, chloroplastic)
- LOC106794222 (imidazole glycerol phosphate synthase hisHF-like)
- LOC547724 (GAD protein)
- LOC732572 (ornithine aminotransferase)
- P5CR (pyrroline-5-carboxylate reductase)
- P5CS (delta-pyrroline-5-carboxylate synthetase)

Aspartate family (103):
- LOC100782644 (branched-chain-amino-acid aminotransferase 2, chloroplastic-like)
- LOC100803038 (probable isoaspartyl peptidase/L-asparaginase 2)
- LOC100500592 (1,2-dihydroxy-3-keto-5-methylthiopentene dioxygenase-like protein)
- LOC100812763 (ketol-acid reductoisomerase, chloroplastic-like)
- LOC100306042 (putative 1,2-dihydroxy-3-keto-5-methylthiopentene dioxygenase)
- LOC100778177 (putative branched-chain-amino-acid aminotransferase 7)
- LOC732565 (serine glyoxylate aminotransferase 3)
- LOC100788806 (asparagine synthetase [glutamine-hydrolyzing] 3)
- LOC100785544 (reactive Intermediate Deaminase A, chloroplastic)
- LOC547877 (asparagine synthetase)
- LOC102668480 (methionine S-methyltransferase)
- LOC100786470 (cystathionine beta-lyase, chloroplastic-like)
- LOC100798318 (asparagine synthetase [glutamine-hydrolyzing] 2)
- LOC100796209 (probable bifunctional methylthioribulose-1-phosphate dehydratase/enolase-phosphatase E1)
- LOC547546 (precursor monofunctional aspartokinase)
- LOC100792482 (aspartokinase 1, chloroplastic)
- LOC100806626 (4-hydroxy-tetrahydrodipicolinate synthase, chloroplastic)
- LOC100807796 (LL-diaminopimelate aminotransferase, chloroplastic)
- LOC100786630 (serine--glyoxylate aminotransferase-like)
- LOC100798203 (acetolactate synthase 3, chloroplastic)
- AS1 (asparagine synthetase 1)
- LOC100799400 (isoaspartyl peptidase/L-asparaginase-like)
- LOC100806689 (putative dihydroxy-acid dehydratase, mitochondrial-like)
- LOC100813292 (threonine synthase, chloroplastic)
- LOC100781016 (methionine gamma-lyase)
- LOC100527559 (RidA-like protein)
- LOC100807833 (5-methyltetrahydropteroyltriglutamate--homocysteine methyltransferase)
- LOC100801405 (LL-diaminopimelate aminotransferase, chloroplastic)
- ASP1 (L-asparaginase)
- LOC100811317 (5-methyltetrahydropteroyltriglutamate--homocysteine methyltransferase)
- LOC100802039 (putative cobalamin-independent methionine synthase)
- LOC100779210 (acetolactate synthase small subunit 2, chloroplastic)
- LOC100791677 (diaminopimelate decarboxylase 1, chloroplastic)
- LOC100778723 (putative branched-chain-amino-acid aminotransferase 7)
- LOC100820279 (branched-chain-amino-acid aminotransferase 2, chloroplastic)
- LOC100500632 (1,2-dihydroxy-3-keto-5-methylthiopentene dioxygenase 4)
- LOC100779947 (5-methyltetrahydropteroyltriglutamate--homocysteine methyltransferase 1)
- Glyma.01G244200
- LOC100805860 (aspartokinase 2, chloroplastic)
- LOC100811127 (homocysteine S-methyltransferase 3-like)
- LOC100818359 (methylthioribose kinase)
- LOC100805303 (threonine synthase, chloroplastic)
- LOC100797022 (asparagine synthetase-like)
- LOC100777207 (methionine gamma-lyase)
- LOC100789879 (ketol-acid reductoisomerase, chloroplastic)
- LOC100799921 (ketol-acid reductoisomerase, chloroplastic)
- LOC100784731 (diaminopimelate epimerase, chloroplastic)
- LOC100775388 (5-methyltetrahydropteroyltriglutamate--homocysteine methyltransferase)
- LOC100807528 (diaminopimelate epimerase, chloroplastic-like)
- LOC100786832 (diaminopimelate decarboxylase 2, chloroplastic-like)
- LOC100819889 (4-hydroxy-tetrahydrodipicolinate reductase 2, chloroplastic)
- Glyma.04G006001
- LOC100817732 (probable bifunctional methylthioribulose-1-phosphate dehydratase/enolase-phosphatase E1)
- LOC100809191 (5'-methylthioadenosine nucleosidase)
- AK-HSDH (aspartokinase-homoserine dehydrogenase)
- LOC100800253 (5'-methylthioadenosine/S-adenosylhomocysteine nucleosidase)
- LOC100790567 (selenocysteine methyltransferase)
- LOC100817195 (omega-amidase, chloroplastic)
- LOC100794485 (probable bifunctional methylthioribulose-1-phosphate dehydratase/enolase-phosphatase E1)
- LOC100812354 (cystathionine beta-lyase, chloroplastic)
- Glyma.18G002866
- LOC100798328 (branched-chain-amino-acid aminotransferase 5, chloroplastic-like)
- LOC100789754 (homoserine kinase-like)
- LOC100793061 (aspartate-semialdehyde dehydrogenase)
- LOC100818776 (branched-chain-amino-acid aminotransferase 2, chloroplastic)
- Glyma.01G244132
- LOC100782250 (acetolactate synthase 1, chloroplastic)
- LOC100775369 (putative branched-chain-amino-acid aminotransferase 7)
- MMT1 (methionine S-methyltransferase)
- Glyma.15G178566
- LOC100799311 (methylthioribose-1-phosphate isomerase-like)
- LOC547643 (methionine synthase)
- LOC100807997 (dihydrodipicolinate reductase 2, chloroplastic-like)
- DHPS1 (dihydrodipicolinate synthase)
- LOC100788585 (threonine synthase 1, chloroplastic)
- CGS2 (cystathionine-gamma-synthase)
- LOC100812187 (probable isoaspartyl peptidase/L-asparaginase 2-like)
- LOC100814757 (aspartate-semialdehyde dehydrogenase)
- LOC100809499 (diaminopimelate decarboxylase 2, chloroplastic-like)
- LOC100812265 (homocysteine S-methyltransferase 1)
- MMT2 (methionine S-methyltransferase)
- LOC100812492 (putative 1,2-dihydroxy-3-keto-5-methylthiopentene dioxygenase)
- AS2 (asparagine synthetase 2)
- LOC100803204 (aspartokinase 1, chloroplastic)
- LOC100776541 (5-methyltetrahydropteroyltriglutamate--homocysteine methyltransferase 1)
- LOC121173119 (probable bifunctional methylthioribulose-1-phosphate dehydratase/enolase-phosphatase E1)
- LOC732660 (asparagine synthetase [glutamine-hydrolyzing] 3)
- CGS1 (cystathionine gamma-synthase 1, chloroplastic)
- Glyma.06G283200
- LOC100810297 (acetolactate synthase small subunit 2, chloroplastic)
- LOC100812202 (bifunctional aspartokinase/homoserine dehydrogenase, chloroplastic)
- Glyma.08G063000
- LOC100788930 (4-hydroxy-tetrahydrodipicolinate synthase, chloroplastic)
- LOC100783594
- LOC100779419 (5'-methylthioadenosine/S-adenosylhomocysteine nucleosidase 1-like)
- LOC100783934 (acetolactate synthase 2, chloroplastic)
- LOC100796941 (probable isoaspartyl peptidase/L-asparaginase 2)
- Glyma.03G156500
- LOC100500302 (reactive intermediate deaminase A-like)
- LOC100808736 (methionine gamma-lyase)
- LOC100792467 (reactive Intermediate Deaminase A, chloroplastic)
- LOC100807564 (methylthioribose kinase 1-like)
- AHAS3 (acetohydroxy acid synthetase)

Pyruvate family (35):
AHAS3, ALAAT1, Glyma.06G283200, Glyma.08G063000, LOC100775369, LOC100776166, LOC100776235, LOC100778177, LOC100778723, LOC100779210, LOC100780547, LOC100782250, LOC100782644, LOC100782688, LOC100783594, LOC100783934, LOC100787098, LOC100788955, LOC100789879, LOC100793433, LOC100797422, LOC100798203, LOC100798328, LOC100799921, LOC100806689,
LOC100807689, LOC100809737, LOC100810297, LOC100810468, LOC100811656, LOC100812763, LOC100812918, LOC100816439, LOC100818776, LOC100820279

Serine family (32):
LOC100817949 LOC100819264 LOC100789869 SHMT LOC100794958 LOC100775449 LOC100820316 LOC100793819 LOC100806526 LOC100814193 LOC547631 LOC100815417 LOC547632 LOC100795286 LOC100815330 LOC100810926 OAS-TL4 LOC100799472 OAS-TL2 LOC100808771 LOC100793208 LOC100779355 LOC100778586 LOC100776419 LOC100815091
LOC100779106 LOC100798600 LOC100796461 LOC100812677 OAS-TL1 SAT1 LOC100806181

Shikimate family (68):
- LOC100798449 (arogenate dehydratase/prephenate dehydratase 1, chloroplastic)
- LOC100808361 (chorismate mutase, chloroplastic-like)
- LOC100780254 (aminotransferase superfamily protein)
- LOC100788172 (indole-3-glycerol phosphate synthase, chloroplastic)
- Glyma.18G028800
- LOC100801361 (bifunctional aspartate aminotransferase and glutamate/aspartate-prephenate aminotransferase)
- PDH2 (prephenate dehydrogenase 2)
- LOC100781076 (shikimate kinase, chloroplastic-like)
- Glyma.02G113000
- LOC100780449 (bifunctional 3-dehydroquinate dehydratase/shikimate dehydrogenase, chloroplastic)
- LOC100797982 (shikimate kinase, chloroplastic)
- LOC100793028 (chorismate mutase 1, chloroplastic)
- LOC100782140 (chorismate mutase 1, chloroplastic)
- LOC100806100 (N-(5'-phosphoribosyl)anthranilate isomerase 1, chloroplastic)
- TSA (tryptophan synthase alpha chain)
- LOC100791095 (chorismate mutase 2)
- Glyma.18G028750
- LOC100801288 (tryptophan synthase beta chain 1)
- LOC100787387 (arogenate dehydratase/prephenate dehydratase 2, chloroplastic)
- ADH3 (arogenate dehydrogenase 3)
- LOC100812989 (3-dehydroquinate synthase-like)
- LOC100792353 (arogenate dehydratase/prephenate dehydratase 1, chloroplastic)
- LOC100789268 (3-phosphoshikimate 1-carboxyvinyltransferase 2)
- LOC100811217 (bifunctional 3-dehydroquinate dehydratase/shikimate dehydrogenase, chloroplastic)
- TYRA-A (arogenate dehydrogenase 2)
- LOC100778729 (anthranilate synthase beta subunit 2, chloroplastic)
- LOC100790882 (indole-3-glycerol phosphate synthase, chloroplastic)
- LOC100784736 (shikimate kinase 1, chloroplastic)
- Glyma.11G238200
- LOC100797636 (arogenate dehydratase 3)
- LOC100812873 (N-(5'-phosphoribosyl)anthranilate isomerase 1, chloroplastic)
- LOC100783370 (J protein JJJ2)
- LOC100809331 (arogenate dehydratase/prephenate dehydratase 6, chloroplastic)
- ADH1 (arogenate dehydrogenase 1, chloroplastic-like)
- LOC100789764 (phospho-2-dehydro-3-deoxyheptonate aldolase 2, chloroplastic)
- LOC100797299 (chorismate mutase 1, chloroplastic)
- LOC100794615 (anthranilate phosphoribosyltransferase, chloroplastic)
- Glyma.10G286102
- Glyma.08G264002
- LOC100784290 (shikimate kinase 1, chloroplastic)
- LOC100809016 (phospho-2-dehydro-3-deoxyheptonate aldolase 1, chloroplastic)
- LOC100790900 (anthranilate synthase alpha subunit 1, chloroplastic)
- Glyma.13G055500
- PDH1 (prephenate dehydrogenase 1)
- LOC100793082 (shikimate kinase 1, chloroplastic)
- LOC100806628 (3-dehydroquinate synthase)
- LOC732570 (chorismate synthase)
- LOC100787759 (arogenate dehydratase/prephenate dehydratase 2, chloroplastic)
- LOC100776446 (bifunctional aspartate aminotransferase and glutamate/aspartate-prephenate aminotransferase)
- LOC100793500 (chorismate mutase 3, chloroplastic)
- LOC100781618 (anthranilate synthase beta subunit 2, chloroplastic)
- LOC100807736 (shikimate kinase-like protein)
- LOC100792812 (tryptophan synthase beta chain 1)
- LOC100526928 (probable inactive shikimate kinase like 1, chloroplastic)
- Glyma.19G239800
- LOC100800074 (arogenate dehydratase/prephenate dehydratase 6, chloroplastic)
- LOC100788604 (bifunctional 3-dehydroquinate dehydratase/shikimate dehydrogenase, chloroplastic)
- LOC100808400 (tryptophan synthase alpha chain)
- LOC100814518 (chorismate synthase, chloroplastic)
- LOC100783691 (anthranilate synthase alpha subunit 2, chloroplastic)
- LOC100791341 (chorismate mutase 2)
- LOC100797019 (phospho-2-dehydro-3-deoxyheptonate aldolase 1, chloroplastic)
- LOC100779968 (chorismate mutase 2)
- LOC100785311 (arogenate dehydratase 1)
- LOC100811089 (3-phosphoshikimate 1-carboxyvinyltransferase 2)
- LOC100781285 (arogenate dehydratase 3)
- LOC100784846 (arogenate dehydratase/prephenate dehydratase 1, chloroplastic)
- LOC100780534 (chorismate mutase 3, chloroplastic)

MapMan bin: Amino acid metabolism > biosynthesis
Identifier: 4.1
Parent bin: Amino acid metabolism
Child terms with annotated genes: Amino acid metabolism > biosynthesis > glutamate family (69); Amino acid metabolism > biosynthesis > aspartate family (103); Amino acid metabolism > biosynthesis > pyruvate family (35); Amino acid metabolism > biosynthesis > serine family (32); Amino acid metabolism > biosynthesis > shikimate family (68)
